Gut microbiome atlas model msp_1095: Purine metabolism
Organism: unclassified Candidatus Gastranaerophilales (metagenomic species pangenome msp_1095)
57 reactions.
The model file names no subsystems; reactions are grouped by the subsystem or pathway that their identifiers have in BiGG, VMH, KEGG or MetaCyc, so a group may be only a fragment of its pathway.

1. ATP phosphohydrolase (protein-secreting), EC 3.6.1.3, 3.6.1.5, 3.6.1.8, 3.6.1.15, 3.6.3.1, 3.6.3.2, 3.6.3.3, 3.6.3.4, 3.6.3.5, 3.6.3.6, 3.6.3.7, 3.6.3.8, 3.6.3.9, 3.6.3.10, 3.6.3.11, 3.6.3.12, 3.6.3.14, 3.6.3.15, 3.6.3.16, 3.6.3.17, 3.6.3.18, 3.6.3.19, 3.6.3.20, 3.6.3.21, 3.6.3.22, 3.6.3.23, 3.6.3.24, 3.6.3.25, 3.6.3.26, 3.6.3.27, 3.6.3.28, 3.6.3.29, 3.6.3.30, 3.6.3.31, 3.6.3.32, 3.6.3.33, 3.6.3.34, 3.6.3.35, 3.6.3.36, 3.6.3.37, 3.6.3.38, 3.6.3.39, 3.6.3.40, 3.6.3.41, 3.6.3.42, 3.6.3.43, 3.6.3.44, 3.6.3.46, 3.6.3.47, 3.6.3.48, 3.6.3.49, 3.6.3.50, 3.6.3.51, 3.6.3.52, 3.6.3.53, 3.6.4.1, 3.6.4.2, 3.6.4.3, 3.6.4.4, 3.6.4.5, 3.6.4.6, 3.6.4.7, 3.6.4.8, 3.6.4.9, 3.6.4.10, 3.6.4.11, 3.6.1.-
   H2O + ATP -> ADP + Phosphate + H+  (cytosol)

2. ATP pyrophosphate-lyase (cyclizing), EC 4.6.1.1
   ATP -> PPi + cAMP  (cytosol)

3. Adenosine 3',5'-phosphate 5'-nucleotidohydrolase, EC 3.1.4.17
   H2O + cAMP -> AMP  (cytosol)

4. ATP:AMP phosphotransferase, EC 2.7.4.3
   ATP + AMP <-> 2 ADP  (cytosol)

5. Adenosine 5'-monophosphate phosphohydrolase, EC 3.1.3.5, 3.1.3.5
   H2O + AMP -> Phosphate + H+ + Adenosine  (cytosol)

6. Adenosine:orthophosphate ribosyltransferase, EC 2.4.2.1
   Phosphate + H+ + Adenosine <-> Adenine + Ribose 1-phosphate  (cytosol)

7. AMP:pyrophosphate phosphoribosyltransferase, EC 2.4.2.7, 2.4.2.8
   PRPP + Adenine -> PPi + AMP  (cytosol)

8. Deoxyadenosine:orthophosphate ribosyltransferase, EC 2.4.2.1, 2.4.2.4
   Phosphate + H+ + Deoxyadenosine <-> Adenine + deoxyribose-1-phosphate  (cytosol)

9. Deoxyguanosine:orthophosphate ribosyltransferase, EC 2.4.2.1, 2.4.2.4
   Phosphate + H+ + Deoxyguanosine <-> Guanine + deoxyribose-1-phosphate  (cytosol)

10. GMP:pyrophosphate phosphoribosyltransferase, EC 2.4.2.7, 2.4.2.8, 2.4.2.22
   PRPP + Guanine -> PPi + GMP  (cytosol)

11. ATP:(d)GMP phosphotransferase, EC 2.7.4.8
   ATP + GMP <-> ADP + GDP  (cytosol)

12. Guanosine 5'-monophosphate phosphohydrolase, EC 3.1.3.5, 3.1.3.5
   H2O + GMP -> Phosphate + H+ + Guanosine  (cytosol)

13. guanosine:orthophosphate ribosyltransferase, EC 2.4.2.1, 2.4.2.15
   Phosphate + H+ + Guanosine <-> Guanine + Ribose 1-phosphate  (cytosol)

14. Guanine aminohydrolase, EC 3.5.4.3
   H2O + H+ + Guanine -> NH3 + XAN  (cytosol)

15. XMP:pyrophosphate phosphoribosyltransferase, EC 2.4.2.22, 2.4.2.8
   PRPP + XAN -> PPi + XMP  (cytosol)

16. IMP:NAD+ oxidoreductase, EC 1.1.1.205
   H2O + NAD + IMP <-> NADH + H+ + XMP  (cytosol)

17. Xanthosine-5'-phosphate:L-glutamine amido-ligase (AMP-forming), EC 6.3.5.2
   H2O + ATP + L-Glutamine + XMP -> PPi + AMP + L-Glutamate + H+ + GMP  (cytosol)

18. Xanthosine 5'-phosphate phosphohydrolase, EC 3.1.3.5, 3.1.3.5
   H2O + XMP -> Phosphate + H+ + Xanthosine  (cytosol)

19. Xanthosine:orthophosphate ribosyltransferase, EC 2.4.2.1
   Phosphate + H+ + Xanthosine <-> XAN + Ribose 1-phosphate  (cytosol)

20. inosine:orthophosphate ribosyltransferase, EC 2.4.2.1, 2.4.2.15
   Phosphate + H+ + Inosine <-> HYXN + Ribose 1-phosphate  (cytosol)

21. IMP:pyrophosphate phosphoribosyltransferase, EC 2.4.2.8
   PRPP + HYXN -> PPi + IMP  (cytosol)

22. Inosine 5'-monophosphate phosphohydrolase, EC 3.1.3.5, 3.1.3.5
   H2O + IMP -> Phosphate + H+ + Inosine  (cytosol)

23. IMP 1,2-hydrolase (decyclizing), EC 3.5.4.10
   H2O + IMP <-> FAICAR  (cytosol)

24. IMP:L-aspartate ligase (GDP-forming), EC 6.3.4.4
   GTP + L-Aspartate + IMP <-> Phosphate + GDP + 2 H+ + Adenylosuccinate  (cytosol)

25. N6-(1,2-Dicarboxyethyl)AMP AMP-lyase, EC 4.3.2.2
   Adenylosuccinate <-> AMP + Fumarate  (cytosol)

26. 1-(5'-Phosphoribosyl)-5-amino-4-(N-succinocarboxamide)-imidazole, EC 4.3.2.2
   SAICAR <-> Fumarate + AICAR  (cytosol)

27. 10-Formyltetrahydrofolate:5'-phosphoribosyl-5-amino-4-, EC 2.1.2.3
   10-Formyltetrahydrofolate + AICAR -> Tetrahydrofolate + FAICAR  (cytosol)

28. Deoxyinosine:orthophosphate ribosyltransferase, EC 2.4.2.1, 2.4.2.4
   Phosphate + H+ + Deoxyinosine <-> HYXN + deoxyribose-1-phosphate  (cytosol)

29. ATP:nucleoside-diphosphate phosphatransferase, EC 2.7.4.6
   ATP + GDP <-> ADP + GTP  (cytosol)

30. ATP:nucleoside-diphosphate phosphatransferase, EC 2.7.4.6
   ATP + NDP <-> ADP + NTP  (cytosol)

31. Guanosine 5'-triphosphate pyrophosphohydrolase, EC 3.6.1.8, 3.6.1.19
   H2O + GTP -> PPi + GMP  (cytosol)

32. ATP:GTP 3'-pyrophosphotransferase, EC 2.7.6.5
   ATP + GTP -> AMP + Guanosine 5'-triphosphate,3'-diphosphate  (cytosol)

33. GTP:pyruvate O2-phosphotransferase, EC 2.7.1.40
   GDP + Phosphoenolpyruvate -> Pyruvate + GTP  (cytosol)

34. GTP pyrophosphate-lyase (cyclizing), EC 4.6.1.1, 4.6.1.2
   GTP -> PPi + cGMP  (cytosol)

35. ATP:nucleoside-diphosphate phosphatransferase, EC 2.7.4.6
   ATP + IDP <-> ADP + ITP  (cytosol)

36. Inosine 5'-triphosphate pyrophosphohydrolase, EC 3.6.1.8, 3.6.1.19
   H2O + ITP -> PPi + IMP  (cytosol)

37. ADPribose ribophosphohydrolase, EC 3.6.1.13
   H2O + ADPribose -> AMP + ribose-5-phosphate  (cytosol)

38. 5-Phosphoribosylamine:pyrophosphate phosphoribosyltransferase, EC 2.4.2.14
   H2O + L-Glutamine + PRPP -> PPi + L-Glutamate + 5-Phosphoribosylamine  (cytosol)

39. 5-Phospho-D-ribosylamine:glycine ligase (ADP-forming), EC 6.3.4.13
   ATP + Glycine + 5-Phosphoribosylamine -> ADP + Phosphate + H+ + GAR  (cytosol)

40. 10-Formyltetrahydrofolate:5'-phosphoribosylglycinamide, EC 2.1.2.2
   10-Formyltetrahydrofolate + GAR -> H+ + Tetrahydrofolate + N-Formyl-GAR  (cytosol)

41. 5'-Phosphoribosylformylglycinamide:L-glutamine amido-ligase, EC 6.3.5.3
   H2O + ATP + L-Glutamine + N-Formyl-GAR -> ADP + Phosphate + L-Glutamate + H+ + 5'-Phosphoribosylformylglycinamidine  (cytosol)

42. 2-(Formamido)-N1-(5-phosphoribosyl)acetamidine cyclo-ligase, EC 6.3.3.1
   ATP + 5'-Phosphoribosylformylglycinamidine <-> ADP + Phosphate + H+ + AIR  (cytosol)

43. XTP pyrophosphohydrolase, EC 3.6.1.19
   H2O + XTP -> PPi + XMP  (cytosol)

44. ATP:nucleoside-diphosphate phosphatransferase, EC 2.7.4.6
   ATP + dIDP <-> ADP + dITP  (cytosol)

45. 2'-Deoxyinosine-5'-triphosphate pyrophosphohydrolase, EC 3.6.1.19
   H2O + dITP -> PPi + dIMP  (cytosol)

46. 2',3'-Cyclic AMP 3'-nucleotidohydrolase, EC 3.1.4.16
   H2O + 2',3'-Cyclic AMP -> 3'-AMP  (cytosol)

47. 3'-Adenosine monophosphate phosphohydrolase, EC 3.1.3.6
   H2O + 3'-AMP -> Phosphate + H+ + Adenosine  (cytosol)

48. 1-(5'-Phosphoribosyl)-5-amino-4-imidazolecarboxamide:pyrophosphate, EC 2.4.2.7
   PRPP + 5-Amino-4-imidazolecarboxyamide -> PPi + AICAR  (cytosol)

49. 2',3'-Cyclic GMP 3'-nucleotidohydrolase, EC 3.1.4.16
   H2O + 2',3'-Cyclic GMP -> Gp  (cytosol)

50. Guanosine 3'-phosphate phosphohydrolase, EC 3.1.3.6
   H2O + Gp -> Phosphate + H+ + Guanosine  (cytosol)

51. Ribonucleotide reductase: GDP, EC 1.17.4.1
   GDP + trdrd -> H2O + dGDP + trdox  (cytosol)

52. ATP:nucleoside-diphosphate phosphatransferase, EC 2.7.4.6
   ATP + dGDP <-> ADP + dGTP  (cytosol)

53. 2'-Deoxyguanosine 5'-triphosphate pyrophosphohydrolase, EC 3.6.1.19
   H2O + dGTP -> PPi + dGMP  (cytosol)

54. 2'-Deoxyguanosine 5'-monophosphate phosphohydrolase, EC 3.1.3.5, 3.1.3.5
   H2O + dGMP -> Phosphate + H+ + Deoxyguanosine  (cytosol)

55. dGTP triphosphohydrolase, EC 3.1.5.1
   H+ + Deoxyguanosine + Triphosphate -> H2O + dGTP  (cytosol)

56. ATP:(d)GMP phosphotransferase, EC 2.7.4.12, 2.7.4.8
   ATP + dGMP <-> ADP + dGDP  (cytosol)

57. dATP:pyruvate O2-phosphotransferase, EC 2.7.1.40
   Phosphoenolpyruvate + dGDP -> Pyruvate + dGTP  (cytosol)